Glucosinolate biosynthesis in Candidatus Nitrosopumilus sp. AR2
Subsystem of Path2Models BMID000000142606, a genome-scale metabolic model of Candidatus Nitrosopumilus sp. AR2. It holds 3 reactions and 2 genes.
The model assigns no subsystems; reactions are grouped by the KEGG pathway of their KEGG reaction, so a group may be only a fragment of its pathway. Arrows are two-way because the pipeline did not curate directions.

1. L-Valine:2-oxoglutarate aminotransferase, EC 2.6.1.42, 2.6.1.6
   3-methyl-2-oxobutanoate + L-glutamate ⇌ L-valine zwitterion + 2-oxoglutarate  (intracellular)
   Genes: NSED_RS00440 [NSED_00435] or NSED_RS01160 [NSED_01155]

2. L-Isoleucine:2-oxoglutarate aminotransferase, EC 2.6.1.42, 2.6.1.67
   2-oxoglutarate + L-isoleucine zwitterion ⇌ (S)-3-methyl-2-oxovalerate + L-glutamate  (intracellular)
   Genes: NSED_RS00440 [NSED_00435] or NSED_RS01160 [NSED_01155]

3. L-Leucine:2-oxoglutarate aminotransferase, EC 2.6.1.42, 2.6.1.6, 2.6.1.67
   4-methyl-2-oxopentanoate + L-glutamate ⇌ L-leucine zwitterion + 2-oxoglutarate  (intracellular)
   Genes: NSED_RS00440 [NSED_00435] or NSED_RS01160 [NSED_01155]